NADH dehydrogenase in Thalassovita gelatinovora NEB572

Genome GCF_012295595.1 (Alphaproteobacteria); 15 of 15 orthologous groups present.

- NuoB, NADH:ubiquinone oxidoreductase 20 kD subunit (chain B) or related Fe-S oxidoreductase (COG0377; EC 7.1.1.2): HFZ77_RS04785 (WP_175473928.1, 177 aa)
  a ubiquinone + NADH + 5 H(+)(in) = a ubiquinol + NAD(+) + 4 H(+)(out)
- NuoD, NADH:ubiquinone oxidoreductase 49 kD subunit (chain D) (COG0649; EC 7.1.1.2): HFZ77_RS04775 (WP_175473930.1, 407 aa)
  a ubiquinone + NADH + 5 H(+)(in) = a ubiquinol + NAD(+) + 4 H(+)(out)
- NuoK, NADH:ubiquinone oxidoreductase subunit 11 or 4L (chain K) (COG0713; EC 7.1.1.2): HFZ77_RS04705 (WP_058263414.1, 101 aa)
  a ubiquinone + NADH + 5 H(+)(in) = a ubiquinol + NAD(+) + 4 H(+)(out)
- NuoA, NADH:ubiquinone oxidoreductase subunit 3 (chain A) (COG0838; EC 7.1.1.2): HFZ77_RS04790 (WP_058263430.1, 121 aa)
  a ubiquinone + NADH + 5 H(+)(in) = a ubiquinol + NAD(+) + 4 H(+)(out)
- NuoJ, NADH:ubiquinone oxidoreductase subunit 6 (chain J) (COG0839; EC 7.1.1.2): HFZ77_RS04715 (WP_058263415.1, 202 aa)
  a ubiquinone + NADH + 5 H(+)(in) = a ubiquinol + NAD(+) + 4 H(+)(out)
- NuoC, NADH:ubiquinone oxidoreductase 27 kD subunit (chain C) (COG0852; EC 7.1.1.2): HFZ77_RS04780 (WP_058263428.1, 201 aa)
  a ubiquinone + NADH + 5 H(+)(in) = a ubiquinol + NAD(+) + 4 H(+)(out)
- NuoH, NADH:ubiquinone oxidoreductase subunit 1 (chain H) (COG1005; EC 7.1.1.2): HFZ77_RS04735 (WP_058263419.1, 346 aa)
  a ubiquinone + NADH + 5 H(+)(in) = a ubiquinol + NAD(+) + 4 H(+)(out)
- NuoN, NADH:ubiquinone oxidoreductase subunit 2 (chain N) (COG1007; EC 7.1.1.2): HFZ77_RS04690 (WP_058263411.1, 479 aa)
  a ubiquinone + NADH + 5 H(+)(in) = a ubiquinol + NAD(+) + 4 H(+)(out)
- NuoM, NADH:ubiquinone oxidoreductase subunit 4 (chain M) (COG1008; EC 7.1.1.2): HFZ77_RS04695 (WP_058263412.1, 515 aa)
  a ubiquinone + NADH + 5 H(+)(in) = a ubiquinol + NAD(+) + 4 H(+)(out)
- NuoL, Membrane H+-translocase/NADH:ubiquinone oxidoreductase subunit 5 (chain L)/Multisubunit Na+/H+ antiporter, MnhA subunit (COG1009; EC 7.1.1.2): HFZ77_RS04700 (WP_058263413.1, 718 aa)
  a ubiquinone + NADH + 5 H(+)(in) = a ubiquinol + NAD(+) + 4 H(+)(out)
- NuoG, NADH dehydrogenase/NADH:ubiquinone oxidoreductase 75 kD subunit (chain G) (COG1034; EC 7.1.1.2): HFZ77_RS04745 (WP_058263421.1, 670 aa), HFZ77_RS16970 (WP_058263760.1, 237 aa)
  a ubiquinone + NADH + 5 H(+)(in) = a ubiquinol + NAD(+) + 4 H(+)(out)
- NuoI, Formate hydrogenlyase subunit 6/NADH:ubiquinone oxidoreductase 23 kD subunit (chain I) (COG1143; EC 7.1.1.2): HFZ77_RS04725 (WP_058263417.1, 164 aa)
  a ubiquinone + NADH + 5 H(+)(in) = a ubiquinol + NAD(+) + 4 H(+)(out)
- NuoF, NADH:ubiquinone oxidoreductase, NADH-binding 51 kD subunit (chain F) (COG1894; EC 7.1.1.2): HFZ77_RS04760 (WP_058263424.1, 432 aa), HFZ77_RS14880 (WP_058264110.1, 508 aa), HFZ77_RS16965 (WP_074646707.1, 617 aa)
  a ubiquinone + NADH + 5 H(+)(in) = a ubiquinol + NAD(+) + 4 H(+)(out)
- NuoE, NADH:ubiquinone oxidoreductase 24 kD subunit (chain E) (COG1905; EC 7.1.1.2): HFZ77_RS04770 (WP_058263426.1, 383 aa), HFZ77_RS14885 (WP_082644181.1, 159 aa), HFZ77_RS16965 (WP_074646707.1, 617 aa)
  a ubiquinone + NADH + 5 H(+)(in) = a ubiquinol + NAD(+) + 4 H(+)(out)
- NDUFA12, NADH:ubiquinone oxidoreductase NDUFA12 subunit (Leigh syndrome) (COG3761): HFZ77_RS05170 (WP_058263147.1, 127 aa)
